Organism: Thermus oshimai JL-2. Proteins placed by automatic annotation (unreviewed entries).

Sub-pathway: glycine from L-serine
Step 1 of 1: glycine hydroxymethyltransferase (EC 2.1.2.1). Genes: glyA (Theos_0332, K7RFS7)
  (6R)-5,10-methylene-5,6,7,8-tetrahydrofolate + glycine + H2O = (6S)-5,6,7,8-tetrahydrofolate + L-serine [RHEA:15481]

Pathway: glycine biosynthesis (amino-acid biosynthesis) in Thermus oshimai JL-2.
